Organism: Neolewinella aquimaris. Proteins placed by automatic annotation (unreviewed entries).

Member: phosphatidylglycerol--prolipoprotein diacylglyceryl transferase (EC 2.5.1.145). Genes: lgt (GGR28_002133, A0A840EBY2), lgt (GGR28_002193, A0A840EC45)
  L-cysteinyl-[prolipoprotein] + a 1,2-diacyl-sn-glycero-3-phospho-(1'-sn-glycerol) = an S-1,2-diacyl-sn-glyceryl-L-cysteinyl-[prolipoprotein] + sn-glycerol 1-phosphate + H(+) [RHEA:56712]

Pathway: lipoprotein biosynthesis (diacylglyceryl transfer) (protein modification) in Neolewinella aquimaris.
